Organism: Erigeron canadensis
Source: MapMan bin assignment (PLAZA 5.0)

Methylthioadenosine nucleosidase (2):
ECA234G4736, ECA248G1098

Methylthioribose kinase (2):
ECA232G2787, ECA234G0132

Methylthioribose-1-phosphate isomerase (1):
ECA234G0641

Trifunctional methylthioribulose-1-phosphate dehydratase/enolase/phosphatase (2):
ECA236G4656 ECA240G3077

Acireductone dioxygenase (3):
ECA234G4700, ECA248G0970, ECA248G3333

MapMan bin: Amino acid metabolism > biosynthesis > aspartate family > aspartate-derived amino acids > methionine > salvage pathway
Identifier: 4.1.2.2.6.4
Parent bin: Amino acid metabolism > biosynthesis > aspartate family > aspartate-derived amino acids > methionine
Child terms with annotated genes: Amino acid metabolism > biosynthesis > aspartate family > aspartate-derived amino acids > methionine > salvage pathway > methylthioadenosine nucleosidase (MTN) (2); Amino acid metabolism > biosynthesis > aspartate family > aspartate-derived amino acids > methionine > salvage pathway > methylthioribose kinase (MTK) (2); Amino acid metabolism > biosynthesis > aspartate family > aspartate-derived amino acids > methionine > salvage pathway > methylthioribose-1-phosphate isomerase (MTI) (1); Amino acid metabolism > biosynthesis > aspartate family > aspartate-derived amino acids > methionine > salvage pathway > trifunctional methylthioribulose-1-phosphate dehydratase/enolase/phosphatase (DEP) (2); Amino acid metabolism > biosynthesis > aspartate family > aspartate-derived amino acids > methionine > salvage pathway > acireductone dioxygenase (ARD) (3)
